Purine metabolism - Chlamydia caviae
KEGG pathway cca00230
Organism: Chlamydia caviae (Prokaryotes > Bacteria > Chlamydiota > Chlamydia)
Projected from a reference pathway through KEGG orthologs, so not all of it need apply to this organism.
Class: Metabolism > Nucleotide metabolism

## Guanine ribonucleotide biosynthesis, IMP => GDP,GTP (module M00050, complete in this genome)
1) IMP => Xanthosine 5'-phosphate. IMP + NAD+ + H2O <=> Xanthosine 5'-phosphate + NADH + H+ (R01130, EC 1.1.1.205). Catalysed by IMP dehydrogenase: CCA_00574.
2) Xanthosine 5'-phosphate => GMP. ATP + Xanthosine 5'-phosphate + Ammonia <=> AMP + Diphosphate + GMP (R01230, EC 6.3.5.2). Catalysed by GMP synthase (glutamine-hydrolysing): guaA (CCA_00573). Alternatively: ATP + Xanthosine 5'-phosphate + L-Glutamine + H2O <=> AMP + Diphosphate + GMP + L-Glutamate (R01231, EC 6.3.5.2). Catalysed by GMP synthase (glutamine-hydrolysing): guaA.
3) GMP <=> GDP. ATP + GMP <=> ADP + GDP (R00332, EC 2.7.4.8). Catalysed by guanylate kinase: gmk (CCA_00653).
4) GDP <=> GTP. ATP + GDP <=> ADP + GTP (R00330, EC 2.7.4.6). Catalysed by nucleoside-diphosphate kinase: ndk (CCA_00121).

## Deoxyribonucleotide biosynthesis, ADP/GDP/CDP/UDP => dATP/dGTP/dCTP/dUTP (module M00053, complete in this genome)
1) ADP => dADP. dADP + Thioredoxin disulfide + H2O <=> Thioredoxin + ADP (R02017, EC 1.17.4.1). Catalysed by ribonucleoside-diphosphate reductase alpha chain: nrdA (CCA_00777); ribonucleoside-diphosphate reductase beta chain: nrdB (CCA_00776).
2) dADP <=> dATP. ATP + dADP <=> ADP + dATP (R01137, EC 2.7.4.6). Catalysed by nucleoside-diphosphate kinase: ndk.
3) New starting compound: GDP => dGDP. dGDP + Thioredoxin disulfide + H2O <=> GDP + Thioredoxin (R02019, EC 1.17.4.1). Catalysed by ribonucleoside-diphosphate reductase alpha chain: nrdA; ribonucleoside-diphosphate reductase beta chain: nrdB.
4) dGDP <=> dGTP. ATP + dGDP <=> ADP + dGTP (R01857, EC 2.7.4.6). Catalysed by nucleoside-diphosphate kinase: ndk.
5) New starting compound: CDP => dCDP. dCDP + Thioredoxin disulfide + H2O <=> Thioredoxin + CDP (R02024, EC 1.17.4.1). Catalysed by ribonucleoside-diphosphate reductase alpha chain: nrdA; ribonucleoside-diphosphate reductase beta chain: nrdB.
6) dCDP => dCTP. ATP + dCDP <=> ADP + dCTP (R02326, EC 2.7.4.6). Catalysed by nucleoside-diphosphate kinase: ndk.
7) New starting compound: UDP => dUDP. dUDP + Thioredoxin disulfide + H2O <=> Thioredoxin + UDP (R02018, EC 1.17.4.1). Catalysed by ribonucleoside-diphosphate reductase alpha chain: nrdA; ribonucleoside-diphosphate reductase beta chain: nrdB.
8) dUDP => dUTP. ATP + dUDP <=> ADP + dUTP (R02331, EC 2.7.4.6). Catalysed by nucleoside-diphosphate kinase: ndk.

## Adenine ribonucleotide degradation, AMP => Urate (module M00958, partly present)
1) AMP => IMP. Reaction R00181. No gene is listed for this step.
2) IMP => Inosine. IMP + H2O <=> Inosine + Orthophosphate (R01126, EC 3.1.3.5). Catalysed by 5'/3'-nucleotidase: CCA_00519, CCA_00520.
3) From the substrate of step 1: AMP => Adenosine. AMP + H2O <=> Adenosine + Orthophosphate (R00183, EC 3.1.3.5). Catalysed by 5'/3'-nucleotidase: CCA_00519, CCA_00520.
4) Adenosine => Inosine. Adenosine + H2O <=> Inosine + Ammonia (R01560, EC 3.5.4.4). Catalysed by purine-nucleoside/S-methyl-5'-thioadenosine phosphorylase / adenosine deaminase: CCA_00422.
5) Inosine <=> Hypoxanthine. Inosine + Orthophosphate <=> Hypoxanthine + alpha-D-Ribose 1-phosphate (R01863, EC 2.4.2.1). Catalysed by purine-nucleoside/S-methyl-5'-thioadenosine phosphorylase / adenosine deaminase: CCA_00422.
6) Hypoxanthine => Xanthine. Reaction R01768 or R01769. No gene is listed for this step.
7) Xanthine => Urate. Reaction R02103 or R02107. No gene is listed for this step.

## Adenine ribonucleotide biosynthesis, IMP => ADP,ATP (module M00049, partly present)
1) IMP => N6-(1,2-Dicarboxyethyl)-AMP. Reaction R01135. No gene is listed for this step.
2) N6-(1,2-Dicarboxyethyl)-AMP => AMP. Reaction R01083. No gene is listed for this step.
3) AMP <=> ADP. ATP + AMP <=> 2 ADP (R00127, EC 2.7.4.3). Catalysed by adenylate kinase: adk (CCA_00535).
4) ADP <=> ATP. ATP + NDP <=> ADP + Nucleoside triphosphate (R00331, EC 2.7.4.6). Catalysed by nucleoside-diphosphate kinase: ndk.

## Guanine ribonucleotide degradation, GMP => Urate (module M00959, partly present)
1) GMP => Guanosine. GMP + H2O <=> Guanosine + Orthophosphate (R01227, EC 3.1.3.5). Catalysed by 5'/3'-nucleotidase: CCA_00519, CCA_00520.
2) Guanosine <=> Guanine. Guanosine + Orthophosphate <=> Guanine + alpha-D-Ribose 1-phosphate (R02147, EC 2.4.2.1). Catalysed by purine-nucleoside/S-methyl-5'-thioadenosine phosphorylase / adenosine deaminase: CCA_00422.
3) Guanine => Xanthine. Reaction R01676. No gene is listed for this step.
4) Xanthine => Urate. Reaction R02103 or R02107. No gene is listed for this step.

## Further reactions
  D-Ribose 5-phosphate => 5-Phospho-alpha-D-ribose 1-diphosphate. ATP + D-Ribose 5-phosphate <=> AMP + 5-Phospho-alpha-D-ribose 1-diphosphate (R01049, EC 2.7.6.1). Catalysed by ribose-phosphate pyrophosphokinase: prsA (CCA_00569).
  AMP => Adenine. AMP + H2O <=> Adenine + D-Ribose 5-phosphate (R00182, EC 3.2.2.4). Catalysed by AMP nucleosidase: CCA_00874.
  dAMP <=> dADP. ATP + dAMP <=> ADP + dADP (R01547, EC 2.7.4.3). Catalysed by adenylate kinase: adk.
  dAMP <=> Deoxyadenosine. dAMP + H2O <=> Deoxyadenosine + Orthophosphate (R02088, EC 3.1.3.5). Catalysed by 5'/3'-nucleotidase: CCA_00519, CCA_00520.
  Adenosine <=> Adenine. Adenosine + Orthophosphate <=> Adenine + alpha-D-Ribose 1-phosphate (R01561, EC 2.4.2.1). Catalysed by purine-nucleoside/S-methyl-5'-thioadenosine phosphorylase / adenosine deaminase: CCA_00422.
  Xanthosine 5'-phosphate => Xanthosine. Xanthosine 5'-phosphate + H2O <=> Xanthosine + Orthophosphate (R02719, EC 3.1.3.5). Catalysed by 5'/3'-nucleotidase: CCA_00519, CCA_00520.
  dGTP => dGMP. dGTP + H2O <=> dGMP + Diphosphate (R01855, EC 3.6.1.-). Catalysed by XTP/dITP diphosphohydrolase: CCA_00982.
  dGMP <=> Deoxyguanosine. dGMP + H2O <=> Deoxyguanosine + Orthophosphate (R01968, EC 3.1.3.5). Catalysed by 5'/3'-nucleotidase: CCA_00519, CCA_00520.
  dGMP <=> dGDP. ATP + dGMP <=> ADP + dGDP (R02090, EC 2.7.4.8). Catalysed by guanylate kinase: gmk.
  dZMP => dZDP. dZMP + ATP <=> dZDP + ADP (R12852, EC 2.7.4.8). Catalysed by guanylate kinase: gmk.
  dZDP => dZTP. dZDP + ATP <=> dZTP + ADP (R12853, EC 2.7.4.6). Catalysed by nucleoside-diphosphate kinase: ndk.
  IDP <=> ITP. ATP + IDP <=> ADP + ITP (R00722, EC 2.7.4.6). Catalysed by nucleoside-diphosphate kinase: ndk.
  ITP => IMP. ITP + H2O <=> IMP + Diphosphate (R00720, EC 3.6.1.66). Catalysed by XTP/dITP diphosphohydrolase: CCA_00982.
  XTP => Xanthosine 5'-phosphate. XTP + H2O <=> Xanthosine 5'-phosphate + Diphosphate (R02720, EC 3.6.1.66). Catalysed by XTP/dITP diphosphohydrolase: CCA_00982.
  dIDP <=> dITP. ATP + dIDP <=> ADP + dITP (R03530, EC 2.7.4.6). Catalysed by nucleoside-diphosphate kinase: ndk.
  dITP => 2'-Deoxyinosine 5'-phosphate. dITP + H2O <=> 2'-Deoxyinosine 5'-phosphate + Diphosphate (R03531, EC 3.6.1.66). Catalysed by XTP/dITP diphosphohydrolase: CCA_00982.
  3'-AMP => Adenosine. 3'-AMP + H2O <=> Adenosine + Orthophosphate (R01562, EC 3.1.3.6). Catalysed by 5'/3'-nucleotidase: CCA_00519, CCA_00520.
  Guanosine 3'-phosphate => Guanosine. Guanosine 3'-phosphate + H2O <=> Guanosine + Orthophosphate (R02148, EC 3.1.3.6). Catalysed by 5'/3'-nucleotidase: CCA_00519, CCA_00520.

## Modules complete in this genome
  Guanine ribonucleotide biosynthesis, IMP => GDP,GTP (M00050)
  Deoxyribonucleotide biosynthesis, ADP/GDP/CDP/UDP => dATP/dGTP/dCTP/dUTP (M00053)
  PRPP biosynthesis, ribose-5P => PRPP (M00005)
